Toll-like receptor signaling pathway - Littorina saxatilis
KEGG pathway lsax04620
Organism: Littorina saxatilis (Eukaryotes > Animals > other Protostomes > Mollusks)
The steps and any description are KEGG's general ones. This genome's genes are matched to them by orthology.
Only part of this genome's gene assignments is listed here.
Class: Organismal Systems > Immune system

## Interactions and regulation (reference wiring, genes placed by orthology)
  138954339 [TLR1] binds 138959579 [TLR2].
  138959579 [TLR2] activates 138958798 [RAC1] and the complex of 138947300 [MYD88] + 138962479 [TOLLIP].
  138958798 [RAC1] activates 138978145 [PIK3CA_B_D]/138967012 [PIK3R1_2_3].
  138978145 [PIK3CA_B_D]/138967012 [PIK3R1_2_3] indirectly activates 138952185 [AKT].
  138980335 [TLR6] binds 138959579 [TLR2].
  138947300 [MYD88] activates 138958302 [FADD] and 138983724 [IRAK4].
  138958302 [FADD] activates 138946704 [CASP8] group (138946704 [CASP8], 138947805 [CASP8], 138971545 [CASP8], 138979598 [CASP8], 138980127 [CASP8], 138980651 [CASP8]).
  138983724 [IRAK4] activates 138971126 [TRAF6].
  138971126 [TRAF6] activates 138962345 [MAP3K7] and 138963924 [IRF5]/138967103 [IRF5]/138978539 [IRF5].
  138962345 [MAP3K7] activates 138960205 [MAP2K3] and 138959967 [MAP2K4]/138949301 [MAP2K7] by phosphorylation.
  138959967 [MAP2K4]/138949301 [MAP2K7] phosphorylates 138959177 [JNK].
  138959177 [JNK] phosphorylates 138967475 [JUN].
  138960205 [MAP2K3] phosphorylates 138964293 [P38].
  138964293 [P38] activates 138967475 [JUN].
  138947300 [MYD88] activates 138971126 [TRAF6].
  138958262 [MAP3K7IP1] binds 138962345 [MAP3K7].
  138969375 [TLR4] activates 138947300 [MYD88].
  138971126 [TRAF6] activates 138962345 [MAP3K7].
  138946341 [MAP2K1] phosphorylates 138975942 [ERK].
  138975942 [ERK] activates 138967475 [JUN].
  138974381 [TLR8] binds 138947300 [MYD88].
  138953983 [TRAF3] activates 138964852 [IKBKE].
  138983724 [IRAK4] binds 138971126 [TRAF6].

## Genes
  138978145: phosphatidylinositol 4,5-bisphosphate 3-kinase catalytic subunit alpha isoform-like [K00922; EC 2.7.1.153]
  138958302: FAS-associated death domain protein [K02373]
  138967012: phosphatidylinositol 3-kinase regulatory subunit gamma-like isoform X1 [K02649]
  138953983: TNF receptor-associated factor 3 [K03174]
  138971126: TNF receptor-associated factor 6-like [K03175; EC 2.3.2.27]
  138946341: mitogen-activated protein kinase kinase 1 [K04368; EC 2.7.12.2]
  138975942: mitogen-activated protein kinase 1/3 [K04371; EC 2.7.11.24]
  138958798: ras-related C3 botulinum toxin substrate 1 [K04392]
  138946704: caspase-7-like [K04398; EC 3.4.22.61]
  138947805: caspase-3-like [K04398; EC 3.4.22.61]
  138971545: caspase-3-like isoform X1 [K04398; EC 3.4.22.61]
  138979598: caspase-3-like isoform X1 [K04398; EC 3.4.22.61]
  138980127: caspase-3-like [K04398; EC 3.4.22.61]
  138980651: uncharacterized protein [K04398; EC 3.4.22.61]
  138958262: TAK1-binding protein 1 [K04403]
  138962345: mitogen-activated protein kinase kinase kinase 7 [K04427; EC 2.7.11.25]
  138959967: mitogen-activated protein kinase kinase 4 [K04430; EC 2.7.12.2]
  138949301: mitogen-activated protein kinase kinase 7 [K04431; EC 2.7.12.2]
  138960205: mitogen-activated protein kinase kinase 3 [K04432; EC 2.7.12.2]
  138959177: mitogen-activated protein kinase 8/9/10 (c-Jun N-terminal kinase) [K04440; EC 2.7.11.24]
  138964293: mitogen-activated protein kinase 14-like [K04441; EC 2.7.11.24]
  138967475: transcription factor Jun-like [K04448]
  138952185: RAC serine/threonine-protein kinase [K04456; EC 2.7.11.1]
  138960310: inhibitor of nuclear factor kappa-B kinase subunit alpha [K04467; EC 2.7.11.10]
  138947300: myeloid differentiation primary response protein MyD88 [K04729]
  138983724: interleukin-1 receptor-associated kinase 4 [K04733; EC 2.7.11.1]
  138951995: NF-kappa-B inhibitor alpha-like isoform X1 [K04734]
  138954339: toll-like receptor 1 [K05398]
  138964132: insulin-like growth factor-binding protein complex acid labile subunit [K05401]
  138962479: toll-interacting protein [K05402]
  138964852: inhibitor of nuclear factor kappa-B kinase subunit epsilon [K07211; EC 2.7.11.10]
  138963924: interferon regulatory factor 8-like isoform X1 [K09446]
  138967103: interferon regulatory factor 4-like isoform X1 [K09446]
  138978539: interferon regulatory factor 4-like [K09446]
  138959579: toll-like receptor 2 [K10159]
  138969375: toll-like receptor 4 [K10160]
  138980335: toll-like receptor 13 [K10169]
  138974381: toll-like receptor 8 [K10170]
